A KEGG organism pathway
Organism: Sellimonas catena (Prokaryotes > Bacteria > Clostridia > Sellimonas)
Derived from the reference map by orthology, which does not show that the pathway is active here.
Only part of this genome's gene assignments is listed here.

## Reaction sequence 1 (genes listed for only part of it)
Step 1: Glycine + Lipoylprotein => [Protein]-S8-aminomethyldihydrolipoyllysine + CO2. Reaction R03425.
Step 2: [Protein]-S8-aminomethyldihydrolipoyllysine + Tetrahydrofolate <=> Dihydrolipoylprotein + 5,10-Methylenetetrahydrofolate + Ammonia (R04125, EC 2.1.2.10). Catalysed by glycine cleavage system T protein (aminomethyltransferase): gcvT (ACI3DN_07695).
Step 3: Dihydrolipoylprotein <=> Lipoylprotein. Dihydrolipoylprotein + NAD+ <=> Lipoylprotein + NADH + H+ (R03815, EC 1.8.1.4). Catalysed by dihydrolipoyl dehydrogenase: lpdA (ACI3DN_07720).
Step 4: From the substrate of step 2: Glycine + Tetrahydrofolate => Ammonia + 5,10-Methylenetetrahydrofolate. Glycine + Tetrahydrofolate + NAD+ <=> 5,10-Methylenetetrahydrofolate + Ammonia + CO2 + NADH + H+ (R01221, EC 1.4.1.27). Catalysed by dihydrolipoyl dehydrogenase: lpdA; glycine cleavage system T protein (aminomethyltransferase): gcvT; glycine cleavage system H protein: gcvH (ACI3DN_07700).

## Further reactions
  Enzyme N6-(dihydrolipoyl)lysine <=> Enzyme N6-(lipoyl)lysine. Enzyme N6-(dihydrolipoyl)lysine + NAD+ <=> Enzyme N6-(lipoyl)lysine + NADH + H+ (R07618, EC 1.8.1.4). Catalysed by dihydrolipoyl dehydrogenase: lpdA.
  (R)-Lipoate => Lipoyl-AMP. ATP + (R)-Lipoate <=> Diphosphate + Lipoyl-AMP (R07770, EC 6.3.1.20). Catalysed by lipoate---protein ligase: ACI3DN_07715.
  Octanoic acid => [Lipoyl-carrier protein E2]-N6-octanoyl-L-lysine. ATP + Octanoic acid + Lipoyl-carrier protein E2 <=> [Lipoyl-carrier protein E2]-N6-octanoyl-L-lysine + AMP + Diphosphate (R12429, EC 6.3.1.20). Catalysed by lipoate---protein ligase: ACI3DN_07715.
  (R)-Lipoate => Lipoylprotein. ATP + (R)-Lipoate + Glycine cleavage system H <=> Lipoylprotein + AMP + Diphosphate (R12433, EC 6.3.1.20). Catalysed by lipoate---protein ligase: ACI3DN_07715.
  Dihydrolipoate => Dihydrolipoyl-AMP. ATP + Dihydrolipoate <=> Dihydrolipoyl-AMP + Diphosphate (R12434). Catalysed by lipoate---protein ligase: ACI3DN_07715.
  (R)-Lipoate => Enzyme N6-(lipoyl)lysine. ATP + (R)-Lipoate + Lipoyl-carrier protein E2 <=> Enzyme N6-(lipoyl)lysine + AMP + Diphosphate (R12449, EC 6.3.1.20). Catalysed by lipoate---protein ligase: ACI3DN_07715.

This pathway is Lipoic acid metabolism - Sellimonas catena.
KEGG pathway scaz00785
Class: Metabolism > Metabolism of cofactors and vitamins

## Modules complete in this genome
  Pyruvate oxidation, pyruvate => acetyl-CoA (M00307)
